Organism: Actinidia chinensis
Source: MapMan bin assignment (PLAZA 5.0)

Genes assigned to this bin (3):
- Actinidia37747
- Actinidia12717
- Actinidia33432

MapMan bin: Lipid metabolism > galactolipid and sulfolipid biosynthesis > digalactosyldiacylglycerol synthase (DGD)
Identifier: 5.3.3
Parent bin: Lipid metabolism > galactolipid and sulfolipid biosynthesis
